A KEGG organism pathway
Organism: Microbulbifer bruguierae (Prokaryotes > Bacteria > other Gammaproteobacteria > Microbulbifer)
Genes are placed on KEGG's reference pathway by orthology. The organism may not use every step.

## Reactions
- Phosphatidylcholine <=> Arachidonate. Phosphatidylcholine + H2O <=> 1-Acyl-sn-glycero-3-phosphocholine + Arachidonate (R01317, EC 3.1.1.4). Catalysed by phospholipase A1/A2: PVT68_04635.
- Leukotriene A4 => Leukotriene B4. Leukotriene A4 + H2O <=> Leukotriene B4 (R03057, EC 3.3.2.6). Catalysed by leukotriene-A4 hydrolase: PVT68_12885.

This pathway is Arachidonic acid metabolism - Microbulbifer bruguierae.
KEGG pathway mbrg00590
Class: Metabolism > Lipid metabolism
